Lipopolysaccharide Biosynthesis / Recycling in Staphylothermus hellenicus DSM 12710
Subsystem of KBase model GCF_000092465.1, a genome-scale metabolic model of Staphylothermus hellenicus DSM 12710. It holds 10 reactions.
The model file names no subsystems; reactions are grouped by the subsystem or pathway that their identifiers have in BiGG, VMH, KEGG or MetaCyc, so a group may be only a fragment of its pathway.

1. LPS heptose kinase I (LPS core synthesis) (rxn08708_c0)
   ATP + heptosyl-heptosyl-kdo2-lipidA => ADP + 4 H+ + phospho-heptosyl-heptosyl-kdo2-lipidA  (cytosol)

2. heptosyltransferase III (LPS core synthesis) (rxn08712_c0)
   ADP-L-glycero-D-manno-heptose + phospho-heptosyl-heptosyl-kdo2-lipidA => ADP + heptosyl-phospho-heptosyl-heptosyl-kdo2-lipidA  (cytosol)

3. LPS heptose kinase II (LPS core synthesis) (rxn08709_c0)
   ATP + heptosyl-phospho-heptosyl-heptosyl-kdo2-lipidA => ADP + H+ + phospho-heptosyl-phospho-heptosyl-heptosyl-kdo2-lipidA  (cytosol)

4. 3-deoxy-D-manno-octulosonic acid transferase III (LPS core biosynthesis) (rxn08954_c0)
   CMP-KDO + phospho-heptosyl-phospho-heptosyl-heptosyl-kdo2-lipidA => CMP + H+ + kdo-phospho-heptosyl-phospho-heptosyl-heptosyl-kdo2-lipidA  (cytosol)

5. rhamnosyltransferase I (LPS core biosynthesis) (rxn09225_c0)
   4 H+ + dTDP-rhamnose + kdo-phospho-heptosyl-phospho-heptosyl-heptosyl-kdo2-lipidA => dTDP + inner core oligosaccharide lipid A  (cytosol)

6. glucosyltransferase I (LPS core synthesis) (rxn08618_c0)
   UDP-glucose + inner core oligosaccharide lipid A => UDP + 4 H+ + glucosyl-inner core oligosaccharide lipid A  (cytosol)

7. galactosyltransferase I (LPS core synthesis) (rxn08583_c0)
   UDP-glucose + glucosyl-inner core oligosaccharide lipid A => UDP + galactosyl-glucosyl-inner core oligosaccharide lipid A  (cytosol)

8. glucosyltransferase II (LPS core synthesis) (rxn08619_c0)
   UDP-glucose + galactosyl-glucosyl-inner core oligosaccharide lipid A => UDP + glucosyl-galactosyl-glucosyl-inner core oligosaccharide lipid A  (cytosol)

9. glucosyltransferase III (LPS core synthesis) (rxn08620_c0)
   UDP-glucose + glucosyl-galactosyl-glucosyl-inner core oligosaccharide lipid A => UDP + glucosyl-glucosyl-galactosyl-glucosyl-inner core oligosaccharide lipid A  (cytosol)

10. heptosyltransferase IV (LPS core synthesis) (rxn08713_c0)
   ADP-L-glycero-D-manno-heptose + glucosyl-glucosyl-galactosyl-glucosyl-inner core oligosaccharide lipid A => ADP + core oligosaccharide lipid A  (cytosol)